Pathway: Acute myeloid leukemia - Nannospalax galili (Upper Galilee mountains blind mole rat)
KEGG pathway ngi05221
Organism: Nannospalax galili (Upper Galilee mountains blind mole rat) (Eukaryotes > Animals > Mammals > Rodents)
Derived from the reference map by orthology, which does not show that the pathway is active here.
Class: Human Diseases > Cancer: specific types

Acute myeloid leukemia (AML) is a disease that is characterized by uncontrolled proliferation of clonal neoplastic cells and accumulation in the bone marrow of blasts with an impaired differentiation program. AML accounts for approximately 80% of all adult leukemias and remains the most common cause of leukemia death. Two major types of genetic events have been described that are crucial for leukemic transformation. A proposed necessary first event is disordered cell growth and upregulation of cell survival genes. The most common of these activating events were observed in the RTK Flt3, in N-Ras and K-Ras, in Kit, and sporadically in other RTKs. Alterations in myeloid transcription factors governing hematopoietic differentiation provide second necessary event for leukemogenesis. Transcription factor fusion proteins such as AML-ETO, PML-RARalpha or PLZF-RARalpha block myeloid cell differentiation by repressing target genes. In other cases, the transcription factors themselves are mutated.

[Interactions and regulation (reference wiring, genes placed by orthology)]
- Kit activates Pik3cd group (Pik3cd, Pik3ca, Pik3cb, Pik3r2, Pik3r3, Pik3r1), Grb2 and Stat3/Stat5a/Stat5b.
- Grb2 activates Sos2/Sos1.
- Sos2/Sos1 activates Hras/Kras/Nras.
- Hras/Kras/Nras activates Pik3cd group and Braf/Raf1/Araf.
- Pik3cd group is linked to Akt3/Akt2/Akt1 via Phosphatidylinositol-3,4,5-trisphosphate.
- Akt3/Akt2/Akt1 activates Chuk/Ikbkb/Ikbkg and Mtor by phosphorylation.
- Akt3/Akt2/Akt1 inhibits Bad by phosphorylation.
- Chuk/Ikbkb/Ikbkg acts indirectly on Nfkb1/Rela.
- Mtor activates Rps6kb2/Rps6kb1.
- Braf/Raf1/Araf activates Map2k1/Map2k2 by phosphorylation.
- Map2k1/Map2k2 activates Mapk3/Mapk1 by phosphorylation.
- Stat3/Stat5a/Stat5b induces expression of Pim1 and Pim2.
- Flt3 activates Pik3cd group, Grb2 and Stat3/Stat5a/Stat5b.
- Flt3 inhibits Cebpa and Spi1.
- Spi1 has lost its interaction with Cd14, Itgam and Fcgr1a.
- Cebpa has lost its interaction with Per2.
- Nras activates Pik3cd group and Braf/Raf1/Araf.
- Kras activates Pik3cd group and Braf/Raf1/Araf.
- Runx1 has lost its interaction with Csf1r, Mpo and Csf2.
- Runx1/Runx1t1 inhibits Cebpa and Spi1.
- Runx1/Runx1t1 induces expression of Jup.
- Jup induces expression of Ccnd1, Myc and Ppard.
- Jup binds Tcf7 group (Tcf7, Tcf7l1, Tcf7l2, Lef1).
- Spi1 has lost its interaction with Csf1r.
- Rara/Pml induces expression of Ccna1/Ccna2, Jup, Rara/Zbtb16 and Myc.
- Rara/Pml inhibits Spi1.
- Rara/Pml represses expression of Cebpe and Bcl2a1/103729441 [BCL2A1].
- Rara/Zbtb16 induces expression of Ccna1/Ccna2 and Jup.
- Rara/Zbtb16 represses expression of Dusp6.

[Genes]
- Pik3cd (103733121): phosphatidylinositol-4,5-bisphosphate 3-kinase catalytic subunit delta [K00922; EC 2.7.1.153]
- Pik3ca (103738596): phosphatidylinositol-4,5-bisphosphate 3-kinase catalytic subunit alpha [K00922; EC 2.7.1.153]
- Pik3cb (103742946): phosphatidylinositol-4,5-bisphosphate 3-kinase catalytic subunit beta [K00922; EC 2.7.1.153]
- Bad (103738795): BCL2 associated agonist of cell death [K02158]
- Bcl2a1 (103726049): bcl-2-related protein A1 [K02162]
- 103729441: hematopoietic Bcl-2-related protein A1 [K02162]
- Nfkb1 (103728077): nuclear factor kappa B subunit 1 [K02580]
- Tcf7 (103729786): transcription factor 7 (T-cell specific, HMG-box) [K02620]
- Per2 (103733610): period circadian protein 2 [K02633]
- Pik3r2 (103726879): phosphoinositide-3-kinase regulatory subunit 2 [K02649]
- Pik3r3 (103730305): phosphoinositide-3-kinase regulatory subunit 3 [K02649]
- Pik3r1 (103738715): phosphoinositide-3-kinase regulatory subunit 1 [K02649]
- Hras (103751075): HRas proto-oncogene, GTPase [K02833]
- Sos2 (103731514): SOS Ras/Rho guanine nucleotide exchange factor 2 [K03099]
- Sos1 (103743944): SOS Ras/Rac guanine nucleotide exchange factor 1 [K03099]
- Grb2 (103732729): growth factor receptor bound protein 2 [K04364]
- Braf (103726107): B-Raf proto-oncogene, serine/threonine kinase [K04365; EC 2.7.11.1]
- Raf1 (103751450): Raf-1 proto-oncogene, serine/threonine kinase [K04366; EC 2.7.11.1]
- Map2k1 (103736801): mitogen-activated protein kinase kinase 1 [K04368; EC 2.7.12.2]
- Map2k2 (103737276): mitogen-activated protein kinase kinase 2 [K04369; EC 2.7.12.2]
- Mapk3 (103726390): mitogen-activated protein kinase 3 [K04371; EC 2.7.11.24]
- Mapk1 (103741442): mitogen-activated protein kinase 1 [K04371; EC 2.7.11.24]
- Myc (103743920): v-myc avian myelocytomatosis viral oncogene homolog [K04377]
- Cd14 (103736047): CD14 molecule [K04391]
- Akt3 (103746884): AKT serine/threonine kinase 3 [K04456; EC 2.7.11.1]
- Akt2 (103750757): AKT serine/threonine kinase 2 [K04456; EC 2.7.11.1]
- Akt1 (103752536): AKT serine/threonine kinase 1 [K04456; EC 2.7.11.1]
- Chuk (103743976): conserved helix-loop-helix ubiquitous kinase [K04467; EC 2.7.11.10]
- Tcf7l1 (103739783): transcription factor 7 like 1 [K04490]
- Tcf7l2 (103731749): transcription factor 7 like 2 [K04491]
- Lef1 (103742515): lymphoid enhancer binding factor 1 [K04492]
- Ccnd1 (103751498): cyclin D1 [K04503]
- Ppard (103739671): peroxisome proliferator activated receptor delta [K04504]
- Rps6kb2 (103725586): ribosomal protein S6 kinase B2 [K04688; EC 2.7.11.1]
- Rps6kb1 (103741760): ribosomal protein S6 kinase B1 [K04688; EC 2.7.11.1]
- Stat3 (103735896): signal transducer and activator of transcription 3 [K04692]
- Pim1 (103739645): Pim-1 proto-oncogene, serine/threonine kinase [K04702; EC 2.7.11.1]
- Rela (103724994): RELA proto-oncogene, NF-kB subunit [K04735]
- Csf1r (103747075): colony stimulating factor 1 receptor [K05090; EC 2.7.10.1]
- Kit (103734391): KIT proto-oncogene receptor tyrosine kinase [K05091; EC 2.7.10.1]
- Flt3 (103727235): fms related tyrosine kinase 3 [K05092; EC 2.7.10.1]
- Csf2 (103747042): colony stimulating factor 2 [K05427]
- Itgam (103726316): integrin subunit alpha M [K06461]
- Fcgr1a (103742641): high affinity immunoglobulin gamma Fc receptor I [K06498]
- Ccna1 (103731982): cyclin A1 [K06627]
- Ccna2 (103746957): cyclin A2 [K06627]
- Mtor (103732897): mechanistic target of rapamycin [K07203; EC 2.7.11.1]
- Ikbkb (103726621): inhibitor of nuclear factor kappa B kinase subunit beta [K07209; EC 2.7.11.10]
- Ikbkg (103731232): inhibitor of nuclear factor kappa B kinase subunit gamma [K07210]
- Kras (103736717): KRAS proto-oncogene, GTPase [K07827]
- Nras (103734938): neuroblastoma RAS viral oncogene homolog [K07828]
- Runx1 (103736431): runt related transcription factor 1 [K08367]
- Rara (103731122): retinoic acid receptor alpha [K08527]
- Pim2 (103741656): Pim-2 proto-oncogene, serine/threonine kinase [K08806; EC 2.7.11.1]
- Araf (103741627): A-Raf proto-oncogene, serine/threonine kinase [K08845; EC 2.7.11.1]
- Cebpa (103739150): CCAAT/enhancer binding protein alpha [K09055]
- Spi1 (103742512): Spi-1 proto-oncogene [K09438]
- Cebpe (103739467): CCAAT/enhancer binding protein epsilon [K10051]
- Runx1t1 (103729546): RUNX1 translocation partner 1 [K10053]
- Pml (103736862): promyelocytic leukemia [K10054; EC 2.3.2.-]
- Zbtb16 (103733862): zinc finger and BTB domain containing 16 [K10055]
- Jup (103735869): junction plakoglobin [K10056]
- Mpo (103741805): myeloperoxidase [K10789; EC 1.11.2.2]
- Stat5a (103735895): signal transducer and activator of transcription 5A [K11223]
- Stat5b (103735893): signal transducer and activator of transcription 5B [K11224]
- Dusp6 (103726469): dual specificity phosphatase 6 [K21946; EC 3.1.3.16, 3.1.3.48]
